RNA biosynthesis > transcriptional regulation > B3  transcription factor superfamily > transcription factor (REM)
Oryza sativa Japonica Group, MapMan bin assignment (MapMan store resource 541)

Identifier: 15.5.5.2
Parent bin: RNA biosynthesis > transcriptional regulation > B3  transcription factor superfamily

Genes assigned to this bin (10):
- LOC112937484 (uncharacterized LOC112937484)
- LOC4333473 (B3 domain-containing protein Os03g0622100-like)
- LOC4324291 (B3 domain-containing protein Os01g0234100-like)
- LOC4340385 (B3 domain-containing protein Os06g0194400-like)
- LOC4333474 (B3 domain-containing protein Os03g0622200-like)
- LOC4339125 (B3 domain-containing protein Os05g0481400-like)
- LOC4349997 (B3 domain-containing protein Os11g0197600-like)
- LOC4352681 (B3 domain-containing protein Os12g0592300)
- LOC4331858 (B3 domain-containing protein Os03g0184500-like)
- LOC4333466 (B3 domain-containing protein Os03g0620400-like)
